Lysine biosynthesis in Sphingorhabdus SMR4y

Genome GCF_002218195.1 (Alphaproteobacteria); 10 of 12 orthologous groups present.

- MetL1, Aspartate kinase (COG0527; EC 2.7.2.4): SPHFLASMR4Y_RS12425 (WP_089133826.1, 422 aa)
  L-aspartate + ATP = 4-phospho-L-aspartate + ADP
- Asd, Aspartate-semialdehyde dehydrogenase (COG0136; EC 1.2.1.11): SPHFLASMR4Y_RS04230 (WP_089132445.1, 341 aa)
  L-aspartate 4-semialdehyde + phosphate + NADP(+) = 4-phospho-L-aspartate + NADPH + H(+)
- DapA, 4-hydroxy-tetrahydrodipicolinate synthase (COG0329; EC 4.3.3.7): SPHFLASMR4Y_RS06475 (WP_089132827.1, 291 aa)
  L-aspartate 4-semialdehyde + pyruvate = (2S,4S)-4-hydroxy-2,3,4,5-tetrahydrodipicolinate + H2O + H(+)
- DapB, 4-hydroxy-tetrahydrodipicolinate reductase (COG0289; EC 1.17.1.8): SPHFLASMR4Y_RS13460 (WP_089134000.1, 242 aa)
  (1) (S)-2,3,4,5-tetrahydrodipicolinate + NAD(+) + H2O = (2S,4S)-4-hydroxy-2,3,4,5-tetrahydrodipicolinate + NADH + H(+). (2) (S)-2,3,4,5-tetrahydrodipicolinate + NADP(+) + H2O = (2S,4S)-4-hydroxy-2,3,4,5-tetrahydrodipicolinate + NADPH + H(+)
- DapD, Tetrahydrodipicolinate N-succinyltransferase (COG2171; EC 2.3.1.117): SPHFLASMR4Y_RS10835 (WP_089133558.1, 278 aa)
  (S)-2,3,4,5-tetrahydrodipicolinate + succinyl-CoA + H2O = (S)-2-succinylamino-6-oxoheptanedioate + CoA
- AbgB, N-acetyldiaminopimelate deacetylase (COG1473; EC 3.5.1.47): SPHFLASMR4Y_RS03055 (WP_260807136.1, 431 aa), SPHFLASMR4Y_RS16290 (WP_089134489.1, 447 aa)
  N-acetyl-(2S,6S)-2,6-diaminopimelate + H2O = (2S,6S)-2,6-diaminopimelate + acetate
- DapF, Diaminopimelate epimerase (COG0253; EC 5.1.1.7): SPHFLASMR4Y_RS04270 (WP_222102951.1, 260 aa)
  (2S,6S)-2,6-diaminopimelate = meso-2,6-diaminopimelate
- LysA, Diaminopimelate decarboxylase (COG0019; EC 4.1.1.20): SPHFLASMR4Y_RS04105 (WP_089132425.1, 389 aa), SPHFLASMR4Y_RS04110 (WP_089132426.1, 399 aa), SPHFLASMR4Y_RS04875 (WP_089132552.1, 411 aa), SPHFLASMR4Y_RS13620 (WP_089134027.1, 419 aa)
  meso-2,6-diaminopimelate + H(+) = L-lysine + CO2
- LysX, LysW-2-aminoadipate ligase (COG0189; EC 6.3.2.43): SPHFLASMR4Y_RS00730 (WP_089134593.1, 318 aa), SPHFLASMR4Y_RS06955 (WP_089132901.1, 301 aa)
  [amino-group carrier protein]-C-terminal-L-glutamate + L-2-aminoadipate + ATP = [amino-group carrier protein]-C-terminal-N-(1,4-dicarboxybutan-1-yl)-L-glutamine + ADP + phosphate + H(+)
- Saccharopine reductase, EC 1.5.1.10 (COG1748): SPHFLASMR4Y_RS04100 (WP_089132424.1, 405 aa)
Not found in this genome: ARO8 (COG1167), Lys2b (COG3320)
